Protein glycosylation in Sulfuricella denitrificans skB26

Class: Protein modification. Proteins placed by automatic annotation (unreviewed entries).

Other members. Genes: SCD_n01652 (S6ACC9)
